# Fructose and mannose metabolism - Exiguobacterium sp. U13-1
KEGG pathway exu00051
Organism: Exiguobacterium sp. U13-1 (Prokaryotes > Bacteria > Bacilli > Exiguobacterium)
Projected from a reference pathway through KEGG orthologs, so not all of it need apply to this organism.
Class: Metabolism > Carbohydrate metabolism

GDP-Man biosynthesis, Fru-6P => GDP-Man (module M01000, partly present)
Step 1: D-Fructose 6-phosphate <=> D-Mannose 6-phosphate. D-Mannose 6-phosphate <=> D-Fructose 6-phosphate (R00772, EC 5.3.1.8). Catalysed by mannose-6-phosphate isomerase: ESP131_03270.
Step 2: D-Mannose 6-phosphate <=> D-Mannose 1-phosphate. Reaction R01818. No gene is listed for this step.
Step 3: D-Mannose 1-phosphate => GDP-mannose. GTP + D-Mannose 1-phosphate <=> Diphosphate + GDP-mannose (R00885, EC 2.7.7.13). Catalysed by mannose-1-phosphate guanylyltransferase: ESP131_03275.

Further reactions
D-Fructose => D-Fructose 6-phosphate. ATP + D-Fructose <=> ADP + D-Fructose 6-phosphate (R00760, EC 2.7.1.4). Catalysed by fructokinase: ESP131_01525.
D-Fructose 6-phosphate => D-Fructose 1,6-bisphosphate. ATP + D-Fructose 6-phosphate <=> ADP + D-Fructose 1,6-bisphosphate (R00756, EC 2.7.1.11). Catalysed by 6-phosphofructokinase 1: ESP131_14365.
D-Fructose 1,6-bisphosphate => D-Fructose 6-phosphate. D-Fructose 1,6-bisphosphate + H2O <=> D-Fructose 6-phosphate + Orthophosphate (R00762, EC 3.1.3.11). Catalysed by fructose-1,6-bisphosphatase II: ESP131_00530, ESP131_14920.
D-Fructose 1,6-bisphosphate <=> D-Glyceraldehyde 3-phosphate. D-Fructose 1,6-bisphosphate <=> Glycerone phosphate + D-Glyceraldehyde 3-phosphate (R01068, EC 4.1.2.13). Catalysed by fructose-bisphosphate aldolase, class II: ESP131_00545.
D-Glyceraldehyde 3-phosphate <=> Glycerone phosphate (R01015, EC 5.3.1.1). Catalysed by triosephosphate isomerase (TIM): ESP131_15275.
D-Fructose 1-phosphate <=> Glycerone phosphate + D-Glyceraldehyde (R02568, EC 4.1.2.13). Catalysed by fructose-bisphosphate aldolase, class II: ESP131_00545.
D-Fructose 1-phosphate => D-Fructose 1,6-bisphosphate. ATP + D-Fructose 1-phosphate <=> ADP + D-Fructose 1,6-bisphosphate (R13203, EC 2.7.1.56). Catalysed by 1-phosphofructokinase: ESP131_07885.
D-Fructose => D-Fructose 1-phosphate. Protein N(pi)-phospho-L-histidine + D-Fructose <=> Protein histidine + D-Fructose 1-phosphate (R03232, EC 2.7.1.202). Catalysed by fructose PTS system EIIBC or EIIC component: ESP131_07890.
D-Allose 6-phosphate <=> D-Allulose 6-phosphate (R09030, EC 5.3.1.6). Catalysed by ribose 5-phosphate isomerase B: ESP131_00375.
D-Mannitol 1-phosphate <=> D-Fructose 6-phosphate. D-Mannitol 1-phosphate + NAD+ <=> D-Fructose 6-phosphate + NADH + H+ (R00758, EC 1.1.1.17). Catalysed by mannitol-1-phosphate 5-dehydrogenase: ESP131_11885.
Mannitol => D-Mannitol 1-phosphate. Protein N(pi)-phospho-L-histidine + Mannitol <=> Protein histidine + D-Mannitol 1-phosphate (R02704, EC 2.7.1.197). Catalysed by mannitol PTS system EIIA component: ESP131_11890; mannitol PTS system EIICBA or EIICB component: ESP131_11895.
